# MAPK signaling pathway - fly - Solenopsis invicta (red fire ant)
KEGG pathway soc04013
Organism: Solenopsis invicta (red fire ant) (Eukaryotes > Animals > Insects > Hymenoptera)
Genes are placed on KEGG's reference pathway by orthology. The organism may not use every step.
Class: Environmental Information Processing > Signal transduction

Interactions and regulation (reference wiring, genes placed by orthology)
vn activates Egfr/105193398 [EGFR].
Egfr/105193398 [EGFR] activates Shc and dos.
Shc activates Sos.
Sos activates Ras85D.
Ras85D activates Raf.
Raf binds 14-3-3zeta.
Raf phosphorylates Dsor1.
Dsor1 phosphorylates rl.
rl inhibits cic, gro/105207698 [GRO]/105207699 [GRO] and aop by phosphorylation.
rl phosphorylates pnt.
pnt induces expression of 105195661 [PROX1].
gro/105207698 [GRO]/105207699 [GRO] represses expression of tll and 105199877 [HKB].
cic represses expression of tll and 105199877 [HKB].
aop represses expression of 105195661 [PROX1] and 105196760 [LZ].
105196760 [LZ] induces expression of 105195661 [PROX1].
105200760 [KEK1] inhibits Egfr/105193398 [EGFR].
105206553 [TOR] activates Shc, dos and 105194971 [PTPN11].
105194971 [PTPN11] activates drk and dos.
drk activates dos and Sos.
vap inhibits Ras85D.
boss inhibits sev.
sev activates drk, dos and 105194971 [PTPN11].
sty inhibits drk.
sty activates RasGAP1.
RasGAP1 inhibits Ras85D.
mts dephosphorylates ksr and Raf.
ksr binds 14-3-3zeta.
msk activates rl.
emb inhibits aop.
105203583 [SIAH1] binds 105196127 [TBL1].
105203583 [SIAH1] activates eff.
eff inhibits ttk by ubiquitination.
ttk represses expression of 105196760 [LZ].
Src42A phosphorylates Dok.
Src64B phosphorylates Dok.
Btk29A phosphorylates Dok.
105202066 [RREB1] inhibits the complex of Jra + kay.
The complex of Jra + kay induces expression of 105202003 [BMP4], 105206360 [PFN] and 105200686 [DUSP10].
105200686 [DUSP10] inhibits bsk by dephosphorylation.
bsk phosphorylates Jra.
bsk inhibits aop by phosphorylation.
aop represses expression of 105202003 [BMP4], 105206360 [PFN] and 105200686 [DUSP10].
Jra binds kay.
105199471 [RAW] inhibits the complex of Jra + kay.
egr activates wgn.
wgn activates 105198280 [TRAF6].
105198280 [TRAF6] binds Tak1.
Tak1 phosphorylates 105195984 [MAP2K7] and 105196567 [MAP2K4].
105196567 [MAP2K4] phosphorylates bsk.
105195984 [MAP2K7] phosphorylates bsk.
Mtl/Rac1/105192980 [RAC1] activates msn and 105204537 [MAP3K9].
msn phosphorylates 105204537 [MAP3K9] and Tak1.
msn binds 105198280 [TRAF6].
105204537 [MAP3K9] phosphorylates 105195984 [MAP2K7].
alph inhibits 105204537 [MAP3K9] and Tak1 by dephosphorylation.
Cka binds bsk, 105195984 [MAP2K7], Jra and kay.
CYLD activates 105198280 [TRAF6].
Tab2 binds 105198280 [TRAF6] and Tak1.
Mekk1 phosphorylates lic.
lic phosphorylates 105200628 [P38].
105200628 [P38] phosphorylates Atf-2 and Mef2.
105200628 [P38] indirectly induces expression of bi.
Atf-2 induces expression of Duox/105198516 [DUOX].
Mef2 induces expression of Sod2.
Ask1 phosphorylates lic.
Tak1 phosphorylates lic.
105204537 [MAP3K9] phosphorylates lic.
105202003 [BMP4] activates tkv.
tkv acts indirectly on 105200628 [P38].

Genes
tsl (105200794): torso-like protein [K12377]
105199790: uncharacterized protein LOC105199790 [K20227]
fs(1)N (105200438): uncharacterized protein LOC105200438 [K20228]
105206553: tyrosine-protein kinase receptor torso [K12378; EC 2.7.10.1]
aos (105199093): protein giant-lens [K02104]
vn (105201747): protein vein isoform X1 [K16690]
105193398: LOW QUALITY PROTEIN: epidermal growth factor receptor [K04361; EC 2.7.10.1]
Egfr (105207029): epidermal growth factor receptor [K04361; EC 2.7.10.1]
105200760: leucine-rich repeat, immunoglobulin-like domain and transmembrane domain-containing protein 2 [K20230]
boss (105199347): uncharacterized protein LOC105199347 isoform X1 [K04623]
sev (105197742): LOW QUALITY PROTEIN: proto-oncogene tyrosine-protein kinase ROS [K05088; EC 2.7.10.1]
Shc (105193309): SHC-transforming protein 1 [K06279]
drk (105194465): growth factor receptor-bound protein 2 [K04364]
dos (105195916): GRB2-associated-binding protein 1 [K20231]
105194971: tyrosine-protein phosphatase corkscrew [K07293; EC 3.1.3.48]
Sos (105199730): protein son of sevenless isoform X1 [K03099]
sty (105195672): flocculation protein FLO11 [K17383]
Ras85D (105204609): GTPase HRas [K07827]
vap (105193626): ras GTPase-activating protein 1 [K04352]
RasGAP1 (105198302): ras GTPase-activating protein 3 isoform X1 [K12380]
Raf (105202082): serine/threonine-protein kinase A-Raf [K04365; EC 2.7.11.1]
14-3-3zeta (105204004): 14-3-3 protein zeta isoform X1 [K16197]
mts (105201502): serine/threonine-protein phosphatase 2A catalytic subunit beta isoform [K04382; EC 3.1.3.16]
ave (105206787): protein aveugle [K28209]
ksr (105208081): kinase suppressor of Ras 2 isoform X1 [K18529; EC 2.7.11.1]
Dsor1 (105204688): dual specificity mitogen-activated protein kinase kinase dSOR1 isoform X1 [K04368; EC 2.7.12.2]
rl (105201951): mitogen-activated protein kinase 1 [K04371; EC 2.7.11.24]
msk (105204054): importin-7 isoform X1 [K20223]
cic (105197911): putative transcription factor capicua isoform X2 [K20225]
tll (105198191): nuclear receptor subfamily 2 group E member 1 [K08545]
gro (105194485): protein groucho isoform X1 [K04497]
105207698: protein groucho isoform X1 [K04497]
105207699: protein groucho isoform X1 [K04497]
105199877: zinc finger protein 287 [K12379]
pnt (105199657): ETS-like protein pointed isoform X1 [K02678]
aop (105195771): ets DNA-binding protein pokkuri isoform X2 [K03211]
emb (105200711): exportin-1 [K14290]
ttk (105198723): protein tramtrack, beta isoform isoform X1 [K09237]
105203583: E3 ubiquitin-protein ligase SIAH1 [K04506; EC 2.3.2.27]
105196127: F-box-like/WD repeat-containing protein TBL1XR1 [K04508]
eff (105194396): ubiquitin-conjugating enzyme E2-17 kDa [K06689; EC 2.3.2.23]
[EC:2.3.2.23]
105196760: protein lozenge [K20214]
105195661: homeobox protein prospero isoform X1 [K20211]
egr (105199158): uncharacterized protein LOC105199158 isoform X1 [K16678]
wgn (105198699): AF4/FMR2 family member lilli [K16679]
Dok (105200246): docking protein 3 [K20234]
Src42A (105204850): tyrosine-protein kinase Src42A isoform X1 [K08892; EC 2.7.10.2]
Src64B (105197191): LOW QUALITY PROTEIN: tyrosine-protein kinase Src64B [K05704; EC 2.7.10.2]
Btk29A (105196512): tyrosine-protein kinase Btk29A isoform X1 [K07364; EC 2.7.10.2]
msn (105202593): serine/threonine-protein kinase mig-15 isoform X1 [K08840; EC 2.7.11.1]
105192980: ras-like GTP-binding protein RhoL isoform X1 [K04392]
Mtl (105201154): ras-related C3 botulinum toxin substrate 1 [K04392]
Rac1 (105205509): ras-related protein Rac1 isoform X2 [K04392]
105198280: TNF receptor-associated factor 6-A isoform X1 [K03175; EC 2.3.2.27]
CYLD (105197243): ubiquitin carboxyl-terminal hydrolase CYLD isoform X2 [K08601; EC 3.4.19.12]
Tab2 (105196529): LOW QUALITY PROTEIN: TGF-beta-activated kinase 1 and MAP3K7-binding protein 2 [K04404]
105204537: mitogen-activated protein kinase kinase kinase 11 isoform X1 [K04417; EC 2.7.11.25]
Tak1 (105207936): mitogen-activated protein kinase kinase kinase 7 [K04427; EC 2.7.11.25]
alph (105194133): protein phosphatase 1B isoform X1 [K04461; EC 3.1.3.16]
105195984: serine/threonine-protein kinase dst3 isoform X1 [K04431; EC 2.7.12.2]
105196567: dual specificity mitogen-activated protein kinase kinase 4 [K04430; EC 2.7.12.2]
bsk (105195964): stress-activated protein kinase JNK isoform X2 [K04440; EC 2.7.11.24]
Cka (105196535): striatin-3 isoform X1 [K17608]
Jra (105200133): transcription factor AP-1 [K04448]
kay (105197939): transcription factor kayak isoform X1 [K09031]
105202066: ras-responsive element-binding protein 1 isoform X2 [K20210]
105199471: uncharacterized protein LOC105199471 isoform X1 [K20235]
105202003: protein decapentaplegic [K04662]
105206360: profilin [K05759]
105200686: LOW QUALITY PROTEIN: uncharacterized protein LOC105200686 [K20216; EC 3.1.3.16, 3.1.3.48]
tkv (105194209): bone morphogenetic protein receptor type-1B isoform X2 [K13578; EC 2.7.11.30]
Mekk1 (105197492): mitogen-activated protein kinase kinase kinase 4 [K04428; EC 2.7.11.25]
Ask1 (105200278): mitogen-activated protein kinase kinase kinase 15 isoform X2 [K04426; EC 2.7.11.25]
lic (105196733): dual specificity mitogen-activated protein kinase kinase 3 isoform X1 [K04432; EC 2.7.12.2]
105200628: mitogen-activated protein kinase p38b isoform X1 [K04441; EC 2.7.11.24]
Atf-2 (105202168): cyclic AMP-dependent transcription factor ATF-7 isoform X1 [K04450]
Duox (105193293): dual oxidase isoform X1 [K13411; EC 1.6.3.1, 1.11.1.-]
105198516: dual oxidase 2 [K13411; EC 1.6.3.1, 1.11.1.-]
bi (105197768): optomotor-blind protein isoform X1 [K10176]
Mef2 (105195052): myocyte-specific enhancer factor 2 isoform X1 [K09260]
Sod2 (105193276): superoxide dismutase [Mn], mitochondrial [K04564; EC 1.15.1.1]
